# Aminoacyl-tRNA biosynthesis - Parvimonas micra
KEGG pathway pmic00970
Organism: Parvimonas micra (Prokaryotes > Bacteria > other Bacillota > Parvimonas)
The steps and any description are KEGG's general ones. This genome's genes are matched to them by orthology.
Class: Genetic Information Processing > Translation

## Reactions
  L-Tyrosine => L-Tyrosyl-tRNA(Tyr). ATP + L-Tyrosine + tRNA(Tyr) <=> AMP + Diphosphate + L-Tyrosyl-tRNA(Tyr) (R02918, EC 6.1.1.1). Catalysed by tyrosyl-tRNA synthetase: NW74_01130.
  L-Alanine => L-Alanyl-tRNA. ATP + L-Alanine + tRNA(Ala) <=> AMP + Diphosphate + L-Alanyl-tRNA (R03038, EC 6.1.1.7). Catalysed by alanyl-tRNA synthetase: NW74_03055.
  L-Arginine => L-Arginyl-tRNA(Arg). ATP + L-Arginine + tRNA(Arg) <=> AMP + Diphosphate + L-Arginyl-tRNA(Arg) (R03646, EC 6.1.1.19). Catalysed by arginyl-tRNA synthetase: NW74_03780.
  L-Asparagine => L-Asparaginyl-tRNA(Asn). ATP + L-Asparagine + tRNA(Asn) <=> AMP + Diphosphate + L-Asparaginyl-tRNA(Asn) (R03648, EC 6.1.1.22). Catalysed by asparaginyl-tRNA synthetase: NW74_03830.
  L-Asparaginyl-tRNA(Asn) => L-Aspartyl-tRNA(Asn). L-Asparaginyl-tRNA(Asn) + L-Glutamate + Orthophosphate + ADP <=> L-Aspartyl-tRNA(Asn) + L-Glutamine + ATP + H2O (R04212, EC 6.3.5.6). Catalysed by aspartyl-tRNA(Asn)/glutamyl-tRNA(Gln) amidotransferase subunit A: NW74_06695; aspartyl-tRNA(Asn)/glutamyl-tRNA(Gln) amidotransferase subunit B: NW74_06690; aspartyl-tRNA(Asn)/glutamyl-tRNA(Gln) amidotransferase subunit C: NW74_06700.
  L-Cysteine => L-Cysteinyl-tRNA(Cys). ATP + L-Cysteine + tRNA(Cys) <=> AMP + Diphosphate + L-Cysteinyl-tRNA(Cys) (R03650, EC 6.1.1.16). Catalysed by cysteinyl-tRNA synthetase: NW74_05625.
  L-Glutamate => L-Glutamyl-tRNA(Gln). ATP + L-Glutamate + tRNA(Gln) <=> AMP + Diphosphate + L-Glutamyl-tRNA(Gln) (R03651, EC 6.1.1.24). Catalysed by nondiscriminating glutamyl-tRNA synthetase: NW74_06870.
  Glutaminyl-tRNA => L-Glutamyl-tRNA(Gln). Glutaminyl-tRNA + L-Glutamate + Orthophosphate + ADP <=> L-Glutamyl-tRNA(Gln) + L-Glutamine + ATP + H2O (R03905, EC 6.3.5.7). Catalysed by aspartyl-tRNA(Asn)/glutamyl-tRNA(Gln) amidotransferase subunit A: NW74_06695; aspartyl-tRNA(Asn)/glutamyl-tRNA(Gln) amidotransferase subunit B: NW74_06690; aspartyl-tRNA(Asn)/glutamyl-tRNA(Gln) amidotransferase subunit C: NW74_06700.
  Glycine => Glycyl-tRNA(Gly). ATP + Glycine + tRNA(Gly) <=> AMP + Diphosphate + Glycyl-tRNA(Gly) (R03654, EC 6.1.1.14). Catalysed by glycyl-tRNA synthetase: NW74_02005.
  L-Histidine => L-Histidyl-tRNA(His). ATP + L-Histidine + tRNA(His) <=> AMP + Diphosphate + L-Histidyl-tRNA(His) (R03655, EC 6.1.1.21). Catalysed by histidyl-tRNA synthetase: NW74_01185.
  L-Isoleucine => L-Isoleucyl-tRNA(Ile). ATP + L-Isoleucine + tRNA(Ile) <=> AMP + Diphosphate + L-Isoleucyl-tRNA(Ile) (R03656, EC 6.1.1.5). Catalysed by isoleucyl-tRNA synthetase: NW74_01600.
  L-Leucine => L-Leucyl-tRNA. ATP + L-Leucine + tRNA(Leu) <=> AMP + Diphosphate + L-Leucyl-tRNA (R03657, EC 6.1.1.4). Catalysed by leucyl-tRNA synthetase: NW74_02760.
  L-Lysine => L-Lysyl-tRNA. ATP + L-Lysine + tRNA(Lys) <=> AMP + Diphosphate + L-Lysyl-tRNA (R03658, EC 6.1.1.6). Catalysed by lysyl-tRNA synthetase, class II: NW74_07575.
  L-Methionine => L-Methionyl-tRNA. ATP + L-Methionine + tRNA(Met) <=> AMP + Diphosphate + L-Methionyl-tRNA (R03659, EC 6.1.1.10). Catalysed by methionyl-tRNA synthetase: NW74_02650.
  L-Methionyl-tRNA + 10-Formyltetrahydrofolate <=> Tetrahydrofolate + N-Formylmethionyl-tRNA (R03940, EC 2.1.2.9). Catalysed by methionyl-tRNA formyltransferase: NW74_06100.
  L-Phenylalanine => L-Phenylalanyl-tRNA(Phe). ATP + L-Phenylalanine + tRNA(Phe) <=> AMP + Diphosphate + L-Phenylalanyl-tRNA(Phe) (R03660, EC 6.1.1.20). Catalysed by phenylalanyl-tRNA synthetase alpha chain: pheS (NW74_03800); phenylalanyl-tRNA synthetase beta chain: NW74_03795.
  L-Proline => L-Prolyl-tRNA(Pro). ATP + L-Proline + tRNA(Pro) <=> AMP + Diphosphate + L-Prolyl-tRNA(Pro) (R03661, EC 6.1.1.15). Catalysed by prolyl-tRNA synthetase: NW74_01825.
  L-Serine => L-Seryl-tRNA(Ser). ATP + L-Serine + tRNA(Ser) <=> AMP + Diphosphate + L-Seryl-tRNA(Ser) (R03662, EC 6.1.1.11). Catalysed by seryl-tRNA synthetase: NW74_01020.
  L-Threonine => L-Threonyl-tRNA(Thr). ATP + L-Threonine + tRNA(Thr) <=> AMP + Diphosphate + L-Threonyl-tRNA(Thr) (R03663, EC 6.1.1.3). Catalysed by threonyl-tRNA synthetase: NW74_01190.
  L-Tryptophan => L-Tryptophanyl-tRNA(Trp). ATP + L-Tryptophan + tRNA(Trp) <=> AMP + Diphosphate + L-Tryptophanyl-tRNA(Trp) (R03664, EC 6.1.1.2). Catalysed by tryptophanyl-tRNA synthetase: NW74_03115.
  L-Valine => L-Valyl-tRNA(Val). ATP + L-Valine + tRNA(Val) <=> AMP + Diphosphate + L-Valyl-tRNA(Val) (R03665, EC 6.1.1.9). Catalysed by valyl-tRNA synthetase: NW74_04190.
  L-Aspartate => L-Aspartyl-tRNA(Asp). tRNA(Asp) + L-Aspartate + ATP <=> L-Aspartyl-tRNA(Asp) + Diphosphate + AMP (R05577, EC 6.1.1.12). Catalysed by aspartyl-tRNA synthetase: NW74_03240.
  L-Glutamate => L-Glutamyl-tRNA(Glu). tRNA(Glu) + L-Glutamate + ATP <=> L-Glutamyl-tRNA(Glu) + Diphosphate + AMP (R05578, EC 6.1.1.24). Catalysed by nondiscriminating glutamyl-tRNA synthetase: NW74_06870.
  L-Serine => L-Seryl-tRNA(Sec). ATP + L-Serine + tRNA(Sec) <=> AMP + Diphosphate + L-Seryl-tRNA(Sec) (R08218, EC 6.1.1.11). Catalysed by seryl-tRNA synthetase: NW74_01020.
  L-Seryl-tRNA(Sec) => L-Selenocysteinyl-tRNA(Sec). L-Seryl-tRNA(Sec) + Selenophosphoric acid <=> L-Selenocysteinyl-tRNA(Sec) + Orthophosphate (R08219, EC 2.9.1.1). Catalysed by L-seryl-tRNA(Ser) seleniumtransferase: NW74_03815.

## Other genes on the map
  NW74_00520: tRNA-Ala [K14218]
  NW74_02485: tRNA-Ala [K14218]
  NW74_01290: tRNA-Arg [K14219]
  NW74_02565: tRNA-Arg [K14219]
  NW74_06300: tRNA-Arg [K14219]
  NW74_02525: tRNA-Asn [K14220]
  NW74_06320: tRNA-Asn [K14220]
  NW74_01270: tRNA-Asp [K14221]
  NW74_02550: tRNA-Asp [K14221]
  NW74_01795: tRNA-Cys [K14222]
  NW74_01295: tRNA-Gln [K14223]
  NW74_01260: tRNA-Glu [K14224]
  NW74_02535: tRNA-Glu [K14224]
  NW74_01285: tRNA-Gly [K14225]
  NW74_01790: tRNA-Gly [K14225]
  NW74_02560: tRNA-Gly [K14225]
  NW74_07210: tRNA-His [K14226]
  NW74_06335: tRNA-Ile [K14227]
  NW74_02530: tRNA-Leu [K14228]
  NW74_05095: tRNA-Leu [K14228]
  NW74_06315: tRNA-Leu [K14228]
  NW74_06580: tRNA-Leu [K14228]
  NW74_07215: tRNA-Leu [K14228]
  NW74_01300: tRNA-Lys [K14229]
  NW74_01780: tRNA-Lys [K14229]
  NW74_01315: tRNA-Met [K14230]
  NW74_02540: tRNA-Met [K14230]
  NW74_06310: tRNA-Met [K14230]
  NW74_01325: tRNA-Phe [K14231]
  NW74_01330: tRNA-Phe [K14231]
  NW74_01785: tRNA-Phe [K14231]
  NW74_07460: tRNA-Pro [K14232]
  NW74_01305: tRNA-Ser [K14233]
  NW74_01310: tRNA-Ser [K14233]
  NW74_05780: tRNA-Ser [K14233]
  NW74_01275: tRNA-Thr [K14234]
  NW74_02555: tRNA-Thr [K14234]
  NW74_01320: tRNA-Trp [K14235]
  NW74_01280: tRNA-Tyr [K14236]
  NW74_01265: tRNA-Val [K14237]
  NW74_02545: tRNA-Val [K14237]
